Mycolic acid biosynthesis - Alteracholeplasma palmae
KEGG pathway apal00074
Organism: Alteracholeplasma palmae (Prokaryotes > Bacteria > Mycoplasmatota > Acholeplasma)
The steps and any description are KEGG's general ones. This genome's genes are matched to them by orthology.
Class: Metabolism > Lipid metabolism

[Reactions]
- Malonyl-CoA + Acyl-carrier protein => Malonyl-[acyl-carrier protein]. Malonyl-CoA + Acyl-carrier protein <=> CoA + Malonyl-[acyl-carrier protein] (R01626, EC 2.3.1.39). Catalysed by [acyl-carrier-protein] S-malonyltransferase: fabD (BN85410930).
- Apo-[acyl-carrier protein] => Acyl-carrier protein. CoA + Apo-[acyl-carrier protein] <=> Adenosine 3',5'-bisphosphate + Acyl-carrier protein (R01625, EC 2.7.8.7). Catalysed by holo-[acyl-carrier protein] synthase: acpS (BN85401380).
